Organism: Petunia axillaris
Source: MapMan bin assignment (PLAZA 5.0)

Component (2):
Peaxi162Scf00274g00347, Peaxi162Scf00106g00431

Component (1):
Peaxi162Scf00439g00528

MapMan bin: Vesicle trafficking > post-Golgi trafficking > vesicle tethering > RAB5-RAB7-dependent pathway > MON1-CCZ1 RAB7 nucleotide exchange factor complex
Identifier: 22.3.4.5.5
Parent bin: Vesicle trafficking > post-Golgi trafficking > vesicle tethering > RAB5-RAB7-dependent pathway
Child terms with annotated genes: Vesicle trafficking > post-Golgi trafficking > vesicle tethering > RAB5-RAB7-dependent pathway > MON1-CCZ1 RAB7 nucleotide exchange factor complex > component MON1/SAND (2); Vesicle trafficking > post-Golgi trafficking > vesicle tethering > RAB5-RAB7-dependent pathway > MON1-CCZ1 RAB7 nucleotide exchange factor complex > component CCZ1 (1)
